Organism: Vanilla planifolia
Source: MapMan bin assignment (PLAZA 5.0)

Genes assigned to this bin (24):
HPP92_003870, HPP92_011738, HPP92_017093, HPP92_023875, HPP92_011739, HPP92_001083, HPP92_005456, HPP92_000514, HPP92_013755, HPP92_008618, HPP92_004357, HPP92_023845, HPP92_005457, HPP92_025848, HPP92_007152, HPP92_018352, HPP92_005155, HPP92_002933, HPP92_006933, HPP92_007048, HPP92_017036, HPP92_005142, HPP92_007301, HPP92_003897

MapMan bin: RNA biosynthesis > transcriptional regulation > B3  transcription factor superfamily > transcription factor (ARF)
Identifier: 15.5.5.1
Parent bin: RNA biosynthesis > transcriptional regulation > B3  transcription factor superfamily
